Nucleocytoplasmic transport - Gavialis gangeticus (Gharial)
KEGG pathway ggn03013
Organism: Gavialis gangeticus (Gharial) (Eukaryotes > Animals > Reptiles > Crocodylia)
Projected from a reference pathway through KEGG orthologs, so not all of it need apply to this organism.
Class: Genetic Information Processing > Translation

The exchange of molecules between the nucleus and cytoplasm is mediated through nuclear pore complexes (NPCs) embedded in the nuclear envelope. The NPC is composed of highly conserved, distinct structural modules: the inner pore ring, the cytoplasmic and nuclear rings as well as the cytoplasmic filaments and the nuclear basket. Nuclear transport receptors (e.g. importins and exportins) mediate translocation of cargos through the NPC. Cargo proteins harbouring a nuclear export signal (NES) bind to exportins and Ran-GTP to form an export complex in the nucleoplasm. Nuclear export of bulk mRNA is provided by the non-karyopherin transport proteins TAP-p15 in a Ran-GTP-independent manner. Several EJC factors are known to function in mRNA export.

## Genes
- AAAS (109295302): aladin isoform X1 [K14320]
- NUP42 (109291550): nucleoporin-like protein 2 [K14321]
- GLE1 (109292925): nucleoporin GLE1 [K18723]
- 109293798: ATP-dependent RNA helicase DDX19B [K18655; EC 5.6.2.7]
- RAE1 (109292652): mRNA export factor [K14298]
- NUP98 (109302707): nuclear pore complex protein Nup98-Nup96 isoform X1 [K14297]
- NUP214 (109292972): nuclear pore complex protein Nup214 isoform X1 [K14317]
- NUP88 (109293487): nuclear pore complex protein Nup88 [K14318]
- RANGAP1 (109295951): ran GTPase-activating protein 1 isoform X1 [K14319]
- UBE2I (109294445): SUMO-conjugating enzyme UBC9 [K10577]
- 109294354: small ubiquitin-related modifier 3 [K12160]
- SUMO1 (109302035): small ubiquitin-related modifier 1 isoform X1 [K12160]
- NUP85 (109298000): nuclear pore complex protein Nup85 [K14304]
- SEC13 (109288926): protein SEC13 homolog [K14004]
- NUP107 (109295711): nuclear pore complex protein Nup107 isoform X1 [K14301]
- NUP133 (109304643): nuclear pore complex protein Nup133 [K14300]
- SEH1L (109302967): nucleoporin SEH1 isoform X1 [K14299]
- NUP43 (109304746): nucleoporin Nup43 [K14305]
- NUP37 (109296131): nucleoporin Nup37 [K14302]
- AHCTF1 (109304399): protein ELYS [K25129]
- 109300519: nuclear pore glycoprotein p62-like isoform X1 [K14306]
- NUP58 (109302226): nucleoporin p58/p45 [K14307]
- NUP54 (109301274): nucleoporin p54 [K14308]
- NUP205 (109295875): nuclear pore complex protein Nup205 [K14310]
- NUP188 (109292935): nucleoporin NUP188 homolog isoform X1 [K14311]
- NUP155 (109297882): nuclear pore complex protein Nup155 [K14312]
- NUP93 (109289656): nuclear pore complex protein Nup93 [K14309]
- NUP35 (109301824): nucleoporin NUP53 [K14313]
- NDC1 (109286634): nucleoporin NDC1 [K14315]
- NUP210 (109288861): nuclear pore membrane glycoprotein 210 [K14314]
- NUP210L (109305003): nuclear pore membrane glycoprotein 210-like [K14314]
- 109291925: nuclear envelope pore membrane protein POM 121C-like isoform X1 [K14316]
- TMEM33 (109303870): transmembrane protein 33 [K20724]
- TPR (109286908): nucleoprotein TPR isoform X1 [K09291]
- NUP50 (109296508): nuclear pore complex protein Nup50 [K14295]
- NUP153 (109301630): nuclear pore complex protein Nup153 isoform X1 [K14296]
- KPNA1 (109296614): importin subunit alpha-5 [K23940]
- KPNA7 (109294322): importin subunit alpha-8 [K15043]
- KPNA2 (109296939): importin subunit alpha-1 [K15043]
- KPNA4 (109287940): importin subunit alpha-3 [K23583]
- KPNA3 (109302770): importin subunit alpha-4 [K23583]
- KPNA6 (109294079): importin subunit alpha-7 [K15042]
- KPNA5 (109299564): importin subunit alpha-6 [K15042]
- KPNB1 (109302148): importin subunit beta-1 isoform X1 [K14293]
- TNPO1 (109298110): transportin-1 [K18752]
- TNPO3 (109292287): transportin-3 isoform X1 [K15436]
- IPO5 (109302377): importin-5 [K20222]
- IPO7 (109299386): importin-7 [K20223]
- IPO8 (109296207): importin-8 [K18755]
- IPO9 (109295152): importin-9 [K20224]
- IPO11 (109297780): importin-11 [K25201]
- IPO13 (109305323): LOW QUALITY PROTEIN: importin-13 [K25202]
- SNUPN (109288729): snurportin-1 [K13151]
- XPO1 (109296965): exportin-1 isoform X1 [K14290]
- CSE1L (109292454): exportin-2 [K18423]
- XPOT (109295688): exportin-T isoform X1 [K14288]
- XPO4 (109302755): exportin-4 isoform X1 [K25203]
- XPO5 (109304421): exportin-5 isoform X1 [K14289]
- XPO6 (109290805): exportin-6 isoform X1 [K25204]
- XPO7 (109295564): exportin-7 isoform X1 [K18460]
- RANBP17 (109290144): ran-binding protein 17 isoform X1 [K24115]
- RAN (109290487): GTP-binding nuclear protein Ran [K07936]
- EEF1A2 (109292589): elongation factor 1-alpha 2 [K03231]
- 109294120: elongation factor 1-alpha, oocyte form-like [K03231]
- 109299078: elongation factor 1-alpha-like [K03231]
- EEF1A1 (109299942): elongation factor 1-alpha 1 [K03231]
- PHAX (109297205): phosphorylated adapter RNA export protein isoform X1 [K14291]
- NCBP1 (109298073): nuclear cap-binding protein subunit 1 [K12882]
- NCBP2 (109300565): nuclear cap-binding protein subunit 2 [K12883]
- NMD3 (109287943): 60S ribosomal export protein NMD3 isoform X1 [K07562]
- RBM8A (109296478): LOW QUALITY PROTEIN: RNA-binding protein 8A [K12876]
- MAGOH (109286640): protein mago nashi homolog [K12877]
- CASC3 (109289187): protein CASC3 [K14323]
- EIF4A3 (109296679): eukaryotic initiation factor 4A-III [K13025; EC 5.6.2.7]
- SAP18 (109303257): histone deacetylase complex subunit SAP18 [K14324]
- RNPS1 (109290837): RNA-binding protein with serine-rich domain 1 [K14325]
- PNN (109298644): pinin [K13114]
- UPF1 (109294723): regulator of nonsense transcripts 1 [K14326; EC 5.6.2.5, 5.6.2.3]
- UPF2 (109292222): regulator of nonsense transcripts 2 isoform X1 [K14327]
- UPF3B (109300775): regulator of nonsense transcripts 3B isoform X1 [K14328]
- UPF3A (109302944): regulator of nonsense transcripts 3A isoform X1 [K14328]
- NXT2 (109300743): NTF2-related export protein 2 isoform X1 [K14285]
- SRRM1 (109294143): serine/arginine repetitive matrix protein 1 isoform X1 [K13171]
- THOC1 (109303771): THO complex subunit 1 isoform X1 [K12878]
- THOC2 (109300766): THO complex subunit 2 isoform X1 [K12879]
- THOC5 (109290294): THO complex subunit 5 homolog [K13174]
- THOC7 (109289004): THO complex subunit 7 homolog isoform X1 [K13176]
- THOC3 (109289832): THO complex subunit 3 [K12880]
